Glutamate metabolism in Clostridium gasigenes DSM 12272
Subsystem of EMBL GEMs Clostridium gasigenes DSM 12272, a genome-scale metabolic model of Clostridium gasigenes DSM 12272. It holds 4 reactions and 6 genes.
The model file names no subsystems; reactions are grouped by the subsystem or pathway that their identifiers have in BiGG, VMH, KEGG or MetaCyc, so a group may be only a fragment of its pathway.

1. Glutamine synthetase (GLNS), EC 6.3.1.2
   ATP + L-Glutamate + Ammonium -> ADP + L-Glutamine + H+ + Phosphate  (cytosol)
   Genes: WP_089965322.1 or WP_089969742.1

2. Glutaminase (GLUN), EC 6.3.5.5
   L-Glutamine + H2O -> L-Glutamate + Ammonium  (cytosol)
   Genes: WP_089965349.1

3. Glutamate dehydrogenase (NADP) (GLUDy), EC 1.4.1.4
   L-Glutamate + H2O + Nicotinamide adenine dinucleotide phosphate <-> 2-Oxoglutarate + H+ + Nicotinamide adenine dinucleotide phosphate - reduced + Ammonium  (cytosol)
   Genes: WP_089971775.1

4. Glutamate synthase (NADPH) (GLUSy), EC 1.4.1.13
   2-Oxoglutarate + L-Glutamine + H+ + Nicotinamide adenine dinucleotide phosphate - reduced -> 2 L-Glutamate + Nicotinamide adenine dinucleotide phosphate  (cytosol)
   Genes: WP_089965325.1 and J1C67_RS12965 [WP_089965328_1]

Genes: WP_089965322.1, WP_089969742.1, WP_089971775.1, WP_089965349.1, WP_089965325.1, J1C67_RS12965